A KEGG organism pathway
Organism: Eubacterium maltosivorans (Prokaryotes > Bacteria > Clostridia > Eubacterium)
Derived from the reference map by orthology, which does not show that the pathway is active here.

[Reactions]
* 2-Oxoadipate => Glutaryl-CoA. 2-Oxoadipate + CoA + NAD+ <=> Glutaryl-CoA + CO2 + NADH + H+ (R01933, EC 1.2.1.-). Catalysed by dihydrolipoyl dehydrogenase: lpdA (CPZ25_008585), lpdA (CPZ25_011920).
* Acetoacetyl-CoA => Acetyl-CoA. 2 Acetyl-CoA <=> CoA + Acetoacetyl-CoA (R00238, EC 2.3.1.9). Catalysed by acetyl-CoA C-acetyltransferase: CPZ25_015195.

[Compounds on the reference map, across all species]
Acetyl-CoA; L-Tryptophan; Anthranilate; 2-Oxoadipate; L-Kynurenine; Indolepyruvate; Acetoacetyl-CoA; Tryptamine; Indole; Glutaryl-CoA; 3-Hydroxyanthranilate; Indole-3-acetaldehyde; 5-Hydroxy-L-tryptophan; Serotonin; Crotonoyl-CoA; Indole-3-acetate; Indole-3-ethanol; N-Acetylserotonin; 7,8-Dihydroxykynurenate; (S)-3-Hydroxybutanoyl-CoA; 7,8-Dihydro-7,8-dihydroxykynurenate; 4-(2-Aminophenyl)-2,4-dioxobutanoate; Melatonin; 4-Hydroxy-2-quinolinecarboxylic acid; 2-Aminophenol; 2-Aminophenoxazin-3-one; N-Acetylisatin; 2-Aminomuconate; N-Acetylindoxyl; Xanthurenic acid; (Indol-3-yl)acetamide; L-Formylkynurenine; 2,3-Dihydroxyindole; Indole-3-acetaldehyde oxime; 3-Indoleacetonitrile; 3-Hydroxy-L-kynurenine; (Indol-3-yl)glycolaldehyde; gamma-Oxalocrotonate; 2-Formylaminobenzaldehyde; Quinolinate; 2-Aminomuconate semialdehyde; 2-Amino-3-carboxymuconate semialdehyde; 5-Hydroxyindoleacetaldehyde; 5-Hydroxyindoleacetate; 3-Hydroxykynurenamine; 4,8-Dihydroxyquinoline; 5-Hydroxykynurenamine; 4,6-Dihydroxyquinoline; Cinnavalininate; 5-(3'-Carboxy-3'-oxopropenyl)-4,6-dihydroxypicolinate; Formyl-N-acetyl-5-methoxykynurenamine; 6-Hydroxymelatonin; 3-Methylindolepyruvate; 4-(2-Amino-3-hydroxyphenyl)-2,4-dioxobutanoate; 5-Hydroxyindolepyruvate; Formyl-5-hydroxykynurenamine; 5-Hydroxy-N-formylkynurenine; 5-Hydroxykynurenine; 4-(2-Amino-5-hydroxyphenyl)-2,4-dioxobutanoate; Formylanthranilate; 5-(2'-Formylethyl)-4,6-dihydroxypicolinate; 5-(2'-Carboxyethyl)-4,6-dihydroxypicolinate; 5-(3'-Carboxy-3'-oxopropyl)-4,6-dihydroxypicolinate; Indoxyl; 5-Methoxytryptamine; 5-Methoxyindoleacetate; 6-Hydroxykynurenate; 8-Methoxykynurenate; 3-Methoxyanthranilate; 5-Hydroxyindoleacetylglycine; 3-Methyldioxyindole; 2-Formaminobenzoylacetate; Glucobrassicin; N-Methylserotonin; N-Methyltryptamine; Skatole; Picolinic acid; Indolylmethylthiohydroximate; Indolylmethyl-desulfoglucosinolate; S-(Indolylmethylthiohydroximoyl)-L-cysteine; N-Hydroxyl-tryptamine; (R)-(Indol-3-yl)lactate; 2-Oxoindole-3-acetate; Didemethylasterriquinone D

This pathway is Tryptophan metabolism - Eubacterium maltosivorans.
KEGG pathway emt00380
Class: Metabolism > Amino acid metabolism

[Related pathways]
* Glycolysis / Gluconeogenesis; Benzoate degradation; Phenylalanine, tyrosine and tryptophan biosynthesis; Nicotinate and nicotinamide metabolism
